Virion - Hepatitis viruses - Panthera uncia (snow leopard)
KEGG pathway puc03272
Organism: Panthera uncia (snow leopard) (Eukaryotes > Animals > Mammals > Carnivora)
Genes are placed on KEGG's reference pathway by orthology. The organism may not use every step.
Class: Genetic Information Processing > Information processing in viruses

Genes
  125916956: dipeptidyl peptidase 4 [K01278; EC 3.4.14.5]
  125917356: dipeptidyl peptidase 4 [K01278; EC 3.4.14.5]
  EGFR (125929783): epidermal growth factor receptor [K04361; EC 2.7.10.1]
  CLDN25 (125909689): putative claudin-25 [K06087]
  CLDN19 (125912705): claudin-19 [K06087]
  CLDN5 (125914904): claudin-5 [K06087]
  125916736: claudin-7 [K06087]
  125916738: claudin-7 [K06087]
  CLDN16 (125921085): LOW QUALITY PROTEIN: claudin-16 [K06087]
  CLDN1 (125921086): claudin-1 [K06087]
  CLDN18 (125921302): claudin-18 [K06087]
  CLDN11 (125921897): claudin-11 [K06087]
  CLDN14 (125922059): claudin-14 [K06087]
  CLDN8 (125922085): claudin-8 [K06087]
  CLDN17 (125922087): claudin-17 [K06087]
  CLDN23 (125923403): claudin-23 [K06087]
  125924343: claudin-7-like [K06087]
  CLDN9 (125927213): claudin-9 [K06087]
  CLDN6 (125927216): LOW QUALITY PROTEIN: claudin-6 [K06087]
  CLDN4 (125928181): claudin-4 [K06087]
  CLDN3 (125928182): claudin-3 [K06087]
  CLDN15 (125928209): claudin-15 [K06087]
  CLDN12 (125929895): claudin-12 [K06087]
  CLDN34 (125932128): claudin-34 isoform X1 [K06087]
  CLDN2 (125932234): claudin-2 [K06087]
  125932333: putative claudin-24 [K06087]
  CLDN10 (125933914): claudin-10 isoform X1 [K06087]
  CLDN20 (125938071): claudin-20 [K06087]
  OCLN (125935714): occludin [K06088]
  HSPG2 (125912996): LOW QUALITY PROTEIN: basement membrane-specific heparan sulfate proteoglycan core protein [K06255]
  CD9 (125918759): CD9 antigen [K06460]
  CD63 (125919196): CD63 antigen [K06497]
  CD81 (125911573): CD81 antigen isoform X1 [K06508]
  LAMP2 (125932256): LOW QUALITY PROTEIN: lysosome-associated membrane glycoprotein 2 [K06528]
  LAMP1 (125933976): lysosome-associated membrane glycoprotein 1 isoform X1 [K06528]
  EPCAM (125936975): epithelial cell adhesion molecule isoform X1 [K06737]
  TSG101 (125913182): tumor susceptibility gene 101 protein [K12183]
  CHMP4A (125909655): charged multivesicular body protein 4a isoform X1 [K12194]
  CHMP4B (125936111): charged multivesicular body protein 4b [K12194]
  VPS4B (125914477): vacuolar protein sorting-associated protein 4B [K12196]
  VPS4A (125916295): vacuolar protein sorting-associated protein 4A isoform X1 [K12196]
  CHMP1B (125914844): charged multivesicular body protein 1b [K12197]
  CHMP1A (125916542): charged multivesicular body protein 1a [K12197]
  125931336: charged multivesicular body protein 1b-2-like [K12197]
  PDCD6IP (125921456): programmed cell death 6-interacting protein isoform X1 [K12200]
  LDLR (125928994): low-density lipoprotein receptor isoform X1 [K12473]
  SCARB1 (125915029): scavenger receptor class B member 1 isoform X1 [K13885]
  SLC10A1 (125909397): hepatic sodium/bile acid cotransporter [K14341]
  CHMP7 (125923341): charged multivesicular body protein 7 isoform X1 [K15053]
  IST1 (125916373): vacuolar protein sorting-associated protein IST1 [K19476]
  TGOLN2 (125937400): trans-Golgi network integral membrane protein 2 isoform X1 [K27870]
